A KEGG organism pathway
Organism: Eulemur rufifrons (Bennett's brown lemur) (Eukaryotes > Animals > Mammals > Primates)
Projected from a reference pathway through KEGG orthologs, so not all of it need apply to this organism.
Only part of this genome's gene assignments is listed here.

## Interactions and regulation (reference wiring, genes placed by orthology)
- L-Noradrenaline activates ADRB1/ADRB2 and ADRA1A/ADRA1B/ADRA1D.
- ADRA1A/ADRA1B/ADRA1D activates GNAQ.
- GNAQ activates PLCB2 group (PLCB2, PLCB3, PLCB1, PLCB4).
- PLCB2 group activates Diacylglycerol and D-myo-Inositol 1,4,5-trisphosphate.
- Diacylglycerol activates PRKCA/PRKCB/PRKCG.
- D-myo-Inositol 1,4,5-trisphosphate activates ITPR1/ITPR2.
- ADCY1 group (ADCY1, ADCY2, ADCY3, ADCY4, ADCY5, ADCY6, ADCY7, ADCY8, ADCY9) activates 3',5'-Cyclic AMP.
- 3',5'-Cyclic AMP activates PRKACA/PRKACB.
- PRKACA/PRKACB acts indirectly on VAMP2.
- Acetylcholine activates CHRM3.
- CHRM3 activates GNAQ.
- Calcium cation acts indirectly on KCNN4, KCNMA1 and AQP5.
- AQP5 changes state to AQP5.
- NOS1 activates Nitric oxide.
- Nitric oxide activates GUCY1A2 group (GUCY1A2, GUCY1A1, GUCY1B1, 138382464 [GUCY1B]).
- GUCY1A2 group activates 3',5'-Cyclic GMP.
- 3',5'-Cyclic GMP activates PRKG1/PRKG2.
- PRKG1/PRKG2 activates CD38/BST1.
- CD38/BST1 activates Cyclic ADP-ribose.
- Cyclic ADP-ribose activates RYR3.

## Genes
- 138390908: alpha-amylase [K01176; EC 3.2.1.1]
- CD38 (138399995): ADP-ribosyl cyclase 1 [K01242; EC 3.2.2.6, 2.4.99.20]
- FXYD2 (138384784): sodium/potassium-transporting ATPase subunit gamma (FXYD domain-containing ion transport regulator 2) [K01538]
- ATP1B4 (138378475): sodium/potassium-transporting ATPase subunit beta [K01540]
- ATP1B3 (138386626): sodium/potassium-transporting ATPase subunit beta [K01540]
- ATP1B1 (138390714): sodium/potassium-transporting ATPase subunit beta [K01540]
- ATP1B2 (138392507): sodium/potassium-transporting ATPase subunit beta [K01540]
- PRKCA (138392202): classical protein kinase C alpha type [K02677; EC 2.7.11.13]
- CHRM3 (138393492): muscarinic acetylcholine receptor M3 [K04131]
- ADRA1A (138393598): adrenergic receptor alpha-1A [K04135]
- ADRA1B (138393162): adrenergic receptor alpha-1B [K04136]
- ADRA1D (138401080): adrenergic receptor alpha-1D [K04137]
- ADRB1 (138376479): adrenergic receptor beta-1 [K04141]
- ADRB2 (138393224): adrenergic receptor beta-2 [K04142]
- PRKACA (138389149): protein kinase A [K04345; EC 2.7.11.11]
- PRKACB (138389636): protein kinase A [K04345; EC 2.7.11.11]
- GNAQ (138388349): guanine nucleotide-binding protein G(q) subunit alpha [K04634]
- KCNMA1 (138376285): potassium large conductance calcium-activated channel subfamily M alpha member 1 [K04936]
- KCNN4 (138374682): potassium intermediate/small conductance calcium-activated channel subfamily N member 4 [K04945]
- ITPR1 (138388265): inositol 1,4,5-triphosphate receptor type 1 [K04958]
- ITPR2 (138396937): inositol 1,4,5-triphosphate receptor type 2 [K04959]
- RYR3 (138398081): ryanodine receptor 3 [K04963]
- TRPV6 (138377089): transient receptor potential cation channel subfamily V member 6 [K04975]
- SLC9A1 (138389273): solute carrier family 9 (sodium/hydrogen exchanger), member 1 [K05742]
- ATP2B4 (138375848): P-type Ca2+ transporter type 2B [K05850; EC 7.2.2.10]
- ATP2B3 (138379125): P-type Ca2+ transporter type 2B [K05850; EC 7.2.2.10]
- ATP2B2 (138393245): P-type Ca2+ transporter type 2B [K05850; EC 7.2.2.10]
- ATP2B1 (138397012): P-type Ca2+ transporter type 2B [K05850; EC 7.2.2.10]
- PLCB2 (138376942): phosphatidylinositol phospholipase C, beta [K05858; EC 3.1.4.11]
- PLCB3 (138385371): phosphatidylinositol phospholipase C, beta [K05858; EC 3.1.4.11]
- PLCB1 (138400531): phosphatidylinositol phospholipase C, beta [K05858; EC 3.1.4.11]
- PLCB4 (138400764): phosphatidylinositol phospholipase C, beta [K05858; EC 3.1.4.11]
- PRKG1 (138376651): cGMP-dependent protein kinase 1 [K07376; EC 2.7.11.12]
- ADCY1 (138377443): adenylate cyclase 1 [K08041; EC 4.6.1.1]
- ADCY2 (138397966): adenylate cyclase 2 [K08042; EC 4.6.1.1]
- ADCY3 (138400210): adenylate cyclase 3 [K08043; EC 4.6.1.1]
- ADCY4 (138394354): adenylate cyclase 4 [K08044; EC 4.6.1.1]
- ADCY5 (138387925): adenylate cyclase 5 [K08045; EC 4.6.1.1]
- ADCY6 (138397209): adenylate cyclase 6 [K08046; EC 4.6.1.1]
- ADCY7 (138373719): adenylate cyclase 7 [K08047; EC 4.6.1.1]
- ADCY8 (138381628): adenylate cyclase 8 [K08048; EC 4.6.1.1]
- ADCY9 (138394715): adenylate cyclase 9 [K08049; EC 4.6.1.1]
- AQP5 (138397184): aquaporin-5 [K09867]
- SLC12A2 (138397914): solute carrier family 12 (sodium/potassium/chloride transporter), member 2 [K10951]
- GUCY1A2 (138383861): guanylate cyclase soluble subunit alpha [K12318; EC 4.6.1.2]
- GUCY1A1 (138398668): guanylate cyclase soluble subunit alpha [K12318; EC 4.6.1.2]
- 138382464: guanylate cyclase soluble subunit beta [K12319; EC 4.6.1.2]
- GUCY1B1 (138398671): guanylate cyclase soluble subunit beta [K12319; EC 4.6.1.2]
- LPO (138391435): lactoperoxidase [K12550; EC 1.11.1.7]
- NOS1 (138401873): nitric-oxide synthase, brain [K13240; EC 1.14.13.39]
- VAMP2 (138392521): vesicle-associated membrane protein 2 [K13504]
- SLC4A2 (138376876): solute carrier family 4 (anion exchanger), member 2 [K13855]
- CST3 (138400559): cystatin-C [K13899]
- 138400969: cystatin-C [K13899]
- 138385049: mucin-5 [K13908]
- 138375959: deleted in malignant brain tumors 1 protein [K13912]
- LYZ (138396521): lysozyme C [K13915; EC 3.2.1.17]
- CAMP (138386870): cathelicidin antimicrobial peptide [K13916]
- BST1 (138399431): ADP-ribosyl cyclase 2 [K18152; EC 3.2.2.6, 2.4.99.20]
- PRKG2 (138393985): cGMP-dependent protein kinase 2 [K19477; EC 2.7.11.12]
- PRKCB (138394202): classical protein kinase C beta type [K19662; EC 2.7.11.13]
- PRKCG (138374514): classical protein kinase C gamma type [K19663; EC 2.7.11.13]

The pathway described above: Salivary secretion - Eulemur rufifrons (Bennett's brown lemur)
KEGG pathway eruf04970
Class: Organismal Systems > Digestive system

Saliva has manifold functions in maintaining the integrity of the oral tissues, in protecting teeth from caries, in the tasting and ingestion of food, in speech and in the tolerance of tenures, for example. Salivary secretion occurs in response to stimulation by neurotransmitters released from autonomic nerve endings. There are two secretory pathways: protein exocytosis and fluid secretion. Sympathetic stimulation leads to the activation of adenylate cyclase and accumulation of intracellular cAMP. The elevation of cAMP causes the secretion of proteins such as amylase and mucin. In contrast, parasympathetic stimulation activates phospholipase C and causes the elevation of intracellular Ca2+, which leads to fluid secretion; that is, water and ion transport. Ca2+ also induces amylase secretion, but the amount is smaller than that induced by cAMP.
